Pathway: Teichoic acid biosynthesis - Bacillus inaquosorum
KEGG pathway biq00552
Organism: Bacillus inaquosorum (Prokaryotes > Bacteria > Bacilli > Bacillus)
Projected from a reference pathway through KEGG orthologs, so not all of it need apply to this organism.
Class: Metabolism > Glycan biosynthesis and metabolism

Teichoic acids (TAs) are a class of cell surface glycopolymers found in the cell wall of Gram-positive bacteria. They are anionic polymers consisting of glycerol phosphate (GroP) or ribitol phosphate (RboP) repeat units linked by phosphodiester bonds. There are two types of teichoic acids: wall teichoic acid (WTA), which is attached to peptidoglycan by a disaccharide linkage unit, and lipoteichoic acid (LTA), which is attached to the plasma membrane by the Glc-DAG anchor. The repat units of both WTA and LTA may further be modified by glycosyl residues and/or D-alanine esters, generating structural variations.

Reactions
di-trans,poly-cis-Undecaprenyl diphosphate => di-trans,poly-cis-Undecaprenyl phosphate. di-trans,poly-cis-Undecaprenyl diphosphate + H2O <=> di-trans,poly-cis-Undecaprenyl phosphate + Orthophosphate (R05627, EC 3.6.1.27). Catalysed by undecaprenyl-diphosphatase: AN935_15610; undecaprenyl-diphosphatase: AN935_18420.
UDP-N-acetyl-D-glucosamine + di-trans,poly-cis-Undecaprenyl phosphate => beta-GlcNAc-P-undecaprenol. UDP-N-acetyl-D-glucosamine + di-trans,poly-cis-Undecaprenyl phosphate <=> UDP + beta-GlcNAc-P-undecaprenol (R12808). Catalysed by lipoteichoic acid polyisoprenyl-phosphate beta-N-acetylglucosaminyltransferase: AN935_04470.
beta-GlcNAc-P-undecaprenol + Polyglycerolphosphate lipoteichoic acid => (DAG)1 (Glc)2 (GlcNAc)1 (Gro)2 (*)1 (P)2. n beta-GlcNAc-P-undecaprenol + Polyglycerolphosphate lipoteichoic acid <=> n di-trans,poly-cis-Undecaprenyl phosphate + G13185 (R12811). Catalysed by lipoteichoic acid glycosylation protein: AN935_04475.
D-Alanine + (DAG)1 (Glc)2 (GlcNAc)1 (Gro)2 (*)1 (P)2 => (Ala)1 (DAG)1 (Glc)2 (GlcNAc)1 (Gro)2 (*)1 (P)2. ATP + D-Alanine + G13185 <=> AMP + Diphosphate + G13186 (R12812, EC 6.1.1.13). Catalysed by D-alanine--poly(phosphoribitol) ligase subunit 1: AN935_19500; membrane protein involved in D-alanine export: AN935_19505; D-alanine transfer protein: AN935_19515; D-alanine--poly(phosphoribitol) ligase subunit 2: AN935_19510.
D-Alanine + (DAG)1 (Gal)2 (Glc)1 (Gro)2 (*)1 (P)2 => (Ala)1 (DAG)1 (Gal)2 (Glc)1 (Gro)2 (*)1 (P)2. ATP + D-Alanine + G13192 <=> AMP + Diphosphate + G13193 (R12904, EC 6.1.1.13). Catalysed by D-alanine--poly(phosphoribitol) ligase subunit 1: AN935_19500; membrane protein involved in D-alanine export: AN935_19505; D-alanine transfer protein: AN935_19515; D-alanine--poly(phosphoribitol) ligase subunit 2: AN935_19510.
UDP-N-acetyl-D-glucosamine + di-trans,poly-cis-Undecaprenyl phosphate => N-Acetyl-alpha-D-glucosaminyl-diphospho-ditrans,octacis-undecaprenol. UDP-N-acetyl-D-glucosamine + di-trans,poly-cis-Undecaprenyl phosphate <=> N-Acetyl-alpha-D-glucosaminyl-diphospho-ditrans,octacis-undecaprenol + UMP (R12859, EC 2.7.8.33). Catalysed by UDP-GlcNAc:undecaprenyl-phosphate/decaprenyl-phosphate GlcNAc-1-phosphate transferase: AN935_17870.
N-Acetyl-alpha-D-glucosaminyl-diphospho-ditrans,octacis-undecaprenol + UDP-N-acetyl-D-mannosamine => N-Acetyl-beta-D-mannosaminyl-(1->4)-N-acetyl-alpha-D-glucosaminyl-diphospho-ditrans,octacis-undecaprenol. UDP-N-acetyl-D-mannosamine + N-Acetyl-alpha-D-glucosaminyl-diphospho-ditrans,octacis-undecaprenol <=> N-Acetyl-beta-D-mannosaminyl-(1->4)-N-acetyl-alpha-D-glucosaminyl-diphospho-ditrans,octacis-undecaprenol + UDP (R06129, EC 2.4.1.187). Catalysed by N-acetylglucosaminyldiphosphoundecaprenol N-acetyl-beta-D-mannosaminyltransferase: AN935_18015.
N-Acetyl-beta-D-mannosaminyl-(1->4)-N-acetyl-alpha-D-glucosaminyl-diphospho-ditrans,octacis-undecaprenol + CDP-glycerol => 4-O-[(2R)-1-Glycerophospho]-N-acetyl-beta-D-mannosaminyl-(1->4)-N-acetyl-alpha-D-glucosaminyl-diphospho-ditrans,octacis-undecaprenol. CDP-glycerol + N-Acetyl-beta-D-mannosaminyl-(1->4)-N-acetyl-alpha-D-glucosaminyl-diphospho-ditrans,octacis-undecaprenol <=> CMP + 4-O-[(2R)-1-Glycerophospho]-N-acetyl-beta-D-mannosaminyl-(1->4)-N-acetyl-alpha-D-glucosaminyl-diphospho-ditrans,octacis-undecaprenol (R12860, EC 2.7.8.44). Catalysed by teichoic acid glycerol-phosphate primase: AN935_18020.
CDP-glycerol + 4-O-[(2R)-1-Glycerophospho]-N-acetyl-beta-D-mannosaminyl-(1->4)-N-acetyl-alpha-D-glucosaminyl-diphospho-ditrans,octacis-undecaprenol => PolyGroP-WTA. n CDP-glycerol + 4-O-[(2R)-1-Glycerophospho]-N-acetyl-beta-D-mannosaminyl-(1->4)-N-acetyl-alpha-D-glucosaminyl-diphospho-ditrans,octacis-undecaprenol <=> n CMP + PolyGroP-WTA (R12861, EC 2.7.8.12). Catalysed by CDP-glycerol glycerophosphotransferase: AN935_17990, AN935_18005.
D-Alanine + alpha-Glycosylated WTA => (Ala)1 (Glc)1 (GlcNAc)1 (Gro)2 (ManNAc)1 (*)1 (P)2 (PP-Und)1. ATP + D-Alanine + alpha-Glycosylated WTA <=> AMP + Diphosphate + G13180 (R12863, EC 6.1.1.13). Catalysed by D-alanine--poly(phosphoribitol) ligase subunit 1: AN935_19500; membrane protein involved in D-alanine export: AN935_19505; D-alanine transfer protein: AN935_19515; D-alanine--poly(phosphoribitol) ligase subunit 2: AN935_19510.
CDP-ribitol + 4-O-[(2R)-1-Glycerophospho]-N-acetyl-beta-D-mannosaminyl-(1->4)-N-acetyl-alpha-D-glucosaminyl-diphospho-ditrans,octacis-undecaprenol => Und-PP-GlcNAc-ManNAc-GroP-RboP. CDP-ribitol + 4-O-[(2R)-1-Glycerophospho]-N-acetyl-beta-D-mannosaminyl-(1->4)-N-acetyl-alpha-D-glucosaminyl-diphospho-ditrans,octacis-undecaprenol <=> CMP + Und-PP-GlcNAc-ManNAc-GroP-RboP (R12864, EC 2.7.8.46). Catalysed by teichoic acid ribitol-phosphate primase: AN935_18035.
CDP-ribitol + Und-PP-GlcNAc-ManNAc-GroP-RboP => PolyRboP-WTA. n CDP-ribitol + Und-PP-GlcNAc-ManNAc-GroP-RboP <=> n CMP + PolyRboP-WTA (R12865, EC 2.7.8.47). Catalysed by CDP-ribitol ribitolphosphotransferase / teichoic acid ribitol-phosphate polymerase: AN935_18040.
PolyRboP-WTA + UDP-D-glucose => beta-Glycosylated WTA. n UDP-D-glucose + PolyRboP-WTA <=> n UDP + beta-Glycosylated WTA (R12866, EC 2.4.1.53). Catalysed by poly(ribitol-phosphate) beta-glucosyltransferase: AN935_17915.
D-Alanine + beta-Glycosylated WTA => (Ala)1 (Glc)1 (GlcNAc)1 (Gro)1 (ManNAc)1 (Rib-ol)2 (*)1 (P)3 (PP-Und)1. ATP + D-Alanine + beta-Glycosylated WTA <=> AMP + Diphosphate + G13171 (R12867, EC 6.1.1.13). Catalysed by D-alanine--poly(phosphoribitol) ligase subunit 1: AN935_19500; membrane protein involved in D-alanine export: AN935_19505; D-alanine transfer protein: AN935_19515; D-alanine--poly(phosphoribitol) ligase subunit 2: AN935_19510.
(GlcNAc)1 (Gro)2 (ManNAc)1 (P)2 (PP-Und)1 + CDP-ribitol => (GlcNAc)1 (Gro)2 (ManNAc)1 (Rib-ol)1 (*)1 (P)3 (PP-Und)1. n CDP-ribitol + G13172 <=> n CMP + G13173 (R12869, EC 2.7.8.14). Catalysed by CDP-ribitol ribitolphosphotransferase / teichoic acid ribitol-phosphate polymerase: AN935_18040.
D-Alanine + alpha-O-GlcNAcylated WTA => (Ala)1 (GlcNAc)2 (Gro)2 (ManNAc)1 (Rib-ol)1 (*)1 (P)3 (PP-Und)1. ATP + D-Alanine + alpha-O-GlcNAcylated WTA <=> AMP + Diphosphate + G13175 (R12871, EC 6.1.1.13). Catalysed by D-alanine--poly(phosphoribitol) ligase subunit 1: AN935_19500; membrane protein involved in D-alanine export: AN935_19505; D-alanine transfer protein: AN935_19515; D-alanine--poly(phosphoribitol) ligase subunit 2: AN935_19510.
D-Alanine + beta-O-GlcNAcylated WTA => (Ala)1 (GlcNAc)2 (Gro)2 (ManNAc)1 (Rib-ol)1 (*)1 (P)3 (PP-Und)1. ATP + D-Alanine + beta-O-GlcNAcylated WTA <=> AMP + Diphosphate + G13177 (R12873, EC 6.1.1.13). Catalysed by D-alanine--poly(phosphoribitol) ligase subunit 1: AN935_19500; membrane protein involved in D-alanine export: AN935_19505; D-alanine transfer protein: AN935_19515; D-alanine--poly(phosphoribitol) ligase subunit 2: AN935_19510.
D-Alanine + (GlcNAc)2 (Gro)2 (ManNAc)1 (Rib-ol)1 (*)1 (P)3 (PP-Und)1 => (Ala)1 (GlcNAc)2 (Gro)2 (ManNAc)1 (Rib-ol)1 (*)1 (P)3 (PP-Und)1. ATP + D-Alanine + G13178 <=> AMP + Diphosphate + G13179 (R12875, EC 6.1.1.13). Catalysed by D-alanine--poly(phosphoribitol) ligase subunit 1: AN935_19500; membrane protein involved in D-alanine export: AN935_19505; D-alanine transfer protein: AN935_19515; D-alanine--poly(phosphoribitol) ligase subunit 2: AN935_19510.
UDP-D-glucose + 1,2-Diacyl-sn-glycerol => beta-Glc-DAG. UDP-D-glucose + 1,2-Diacyl-sn-glycerol <=> UDP + beta-Glc-DAG (R12898, EC 2.4.1.315). Catalysed by processive 1,2-diacylglycerol beta-glucosyltransferase: AN935_10655.
UDP-D-glucose + beta-Glc-DAG => Glc2-DAG. UDP-D-glucose + beta-Glc-DAG <=> UDP + Glc2-DAG (R12899, EC 2.4.1.315). Catalysed by processive 1,2-diacylglycerol beta-glucosyltransferase: AN935_10655.
Phosphatidylglycerol + Glc2-DAG => GroP-Glc2DAG. Phosphatidylglycerol + Glc2-DAG <=> 1,2-Diacyl-sn-glycerol + GroP-Glc2DAG (R12900, EC 2.7.8.20). Catalysed by lipoteichoic acid synthase: AN935_03820, AN935_04025, AN935_12300, AN935_16795.
Phosphatidylglycerol + GroP-Glc2DAG => Polyglycerolphosphate lipoteichoic acid. n Phosphatidylglycerol + GroP-Glc2DAG <=> n 1,2-Diacyl-sn-glycerol + Polyglycerolphosphate lipoteichoic acid (R12901). Catalysed by lipoteichoic acid synthase: AN935_03820, AN935_04025, AN935_12300, AN935_16795.
Phosphatidylglycerol + GroP-Gal-Glc-DAG => Polyglycerolphosphate lipoteichoic acid. n Phosphatidylglycerol + GroP-Gal-Glc-DAG <=> n 1,2-Diacyl-sn-glycerol + Polyglycerolphosphate lipoteichoic acid (R12813). Catalysed by lipoteichoic acid synthase: AN935_03820, AN935_04025, AN935_12300, AN935_16795.

Other genes on the map
AN935_02645: trascriptional regulator [K01005; EC 2.7.8.-]
AN935_17865: LytR family transcriptional regulator [K01005; EC 2.7.8.-]
AN935_17935: trascriptional regulator [K01005; EC 2.7.8.-]
AN935_18080: LytR family transcriptional regulator [K01005; EC 2.7.8.-]
